MapMan bin: Chromatin organisation > nucleosome remodeling > CHD chromatin remodeling activities > CHD1-type chromatin remodeling factor (CHR5)
Species: Coffea canephora
Database: MapMan bin assignment (PLAZA 5.0)
Identifier: 12.4.7.1
Parent bin: Chromatin organisation > nucleosome remodeling > CHD chromatin remodeling activities

Genes assigned to this bin (1):
- Cc01_g05810
